A KEGG organism pathway
Organism: Mixta hanseatica (Prokaryotes > Bacteria > Enterobacteria > Mixta)
The steps and any description are KEGG's general ones. This genome's genes are matched to them by orthology.
Only part of this genome's gene assignments is listed here.

[Reactions]
* D-Fructose 6-phosphate <=> D-Mannose 6-phosphate. D-Mannose 6-phosphate <=> D-Fructose 6-phosphate (R00772, EC 5.3.1.8). Catalysed by mannose-6-phosphate isomerase: manA (K6958_10245), K6958_12655.
* D-Fructose => D-Fructose 6-phosphate. ATP + D-Fructose <=> ADP + D-Fructose 6-phosphate (R00760, EC 2.7.1.4). Catalysed by fructokinase: mak (K6958_05715), K6958_15780, K6958_18450.
* D-Fructose 6-phosphate => D-Fructose 1,6-bisphosphate. ATP + D-Fructose 6-phosphate <=> ADP + D-Fructose 1,6-bisphosphate (R00756, EC 2.7.1.11). Catalysed by 6-phosphofructokinase 1: pfkA (K6958_19590).
* D-Fructose 1,6-bisphosphate => D-Fructose 6-phosphate. D-Fructose 1,6-bisphosphate + H2O <=> D-Fructose 6-phosphate + Orthophosphate (R00762, EC 3.1.3.11). Catalysed by fructose-1,6-bisphosphatase II: glpX (K6958_19550); fructose-1,6-bisphosphatase I: fbp (K6958_17810).
* D-Fructose 1,6-bisphosphate <=> D-Glyceraldehyde 3-phosphate. D-Fructose 1,6-bisphosphate <=> Glycerone phosphate + D-Glyceraldehyde 3-phosphate (R01068, EC 4.1.2.13). Catalysed by fructose-bisphosphate aldolase, class II: fbaA (K6958_16900).
* D-Glyceraldehyde 3-phosphate <=> Glycerone phosphate (R01015, EC 5.3.1.1). Catalysed by triosephosphate isomerase (TIM): tpiA (K6958_19575).
* D-Fructose 1-phosphate <=> Glycerone phosphate + D-Glyceraldehyde (R02568, EC 4.1.2.13). Catalysed by fructose-bisphosphate aldolase, class II: fbaA.
* D-Fructose 1-phosphate => D-Fructose 1,6-bisphosphate. ATP + D-Fructose 1-phosphate <=> ADP + D-Fructose 1,6-bisphosphate (R13203, EC 2.7.1.56). Catalysed by 1-phosphofructokinase: fruK (K6958_13535).
* D-Fructose => D-Fructose 1-phosphate. Protein N(pi)-phospho-L-histidine + D-Fructose <=> Protein histidine + D-Fructose 1-phosphate (R03232, EC 2.7.1.202). Catalysed by fructose PTS system EIIBC or EIIC component: fruA (K6958_13530).
* D-Mannose => D-Mannose 6-phosphate. Protein N(pi)-phospho-L-histidine + D-Mannose <=> Protein histidine + D-Mannose 6-phosphate (R02630, EC 2.7.1.191). Catalysed by mannose PTS system EIIA component: K6958_05265; mannose PTS system EIIAB component: manX (K6958_11650); mannose PTS system EIIC component: K6958_05275, K6958_11655; mannose PTS system EIID component: K6958_11660.
* 2-(alpha-D-Mannosyl)-3-phosphoglycerate => 2-O-(alpha-D-Mannosyl)-D-glycerate. 2-(alpha-D-Mannosyl)-3-phosphoglycerate + H2O <=> 2-O-(alpha-D-Mannosyl)-D-glycerate + Orthophosphate (R05790, EC 3.1.3.70). Catalysed by mannosyl-3-phosphoglycerate phosphatase: K6958_12555.
* L-Rhamnose <=> L-Rhamnulose (R02437, EC 5.3.1.14). Catalysed by L-rhamnose isomerase: K6958_10720.
* L-Rhamnulose => L-Rhamnulose 1-phosphate. ATP + L-Rhamnulose <=> ADP + L-Rhamnulose 1-phosphate (R03014, EC 2.7.1.5). Catalysed by rhamnulokinase: rhaB (K6958_10725).
* L-Rhamnulose 1-phosphate => (S)-Lactaldehyde + Glycerone phosphate. L-Rhamnulose 1-phosphate <=> Glycerone phosphate + (S)-Lactaldehyde (R02263, EC 4.1.2.19). Catalysed by rhamnulose-1-phosphate aldolase: rhaD (K6958_10715).
* alpha-D-Glucose <=> D-Fructose (R00878, EC 5.3.1.5). Catalysed by xylose isomerase: xylA (K6958_00480).
* D-Sorbitol => Sorbitol 6-phosphate. Protein N(pi)-phospho-L-histidine + D-Sorbitol <=> Protein histidine + Sorbitol 6-phosphate (R05820, EC 2.7.1.198). Catalysed by glucitol/sorbitol PTS system EIIA component: K6958_08980; glucitol/sorbitol PTS system EIIB component: K6958_08975; glucitol/sorbitol PTS system EIIC component: K6958_08970.
* Sorbitol 6-phosphate <=> D-Fructose 6-phosphate. Sorbitol 6-phosphate + NAD+ <=> D-Fructose 6-phosphate + NADH + H+ (R07133, EC 1.1.1.140). Catalysed by sorbitol-6-phosphate 2-dehydrogenase: srlD (K6958_08985).
* D-Allose => D-Allose 6-phosphate. ATP + D-Allose <=> ADP + D-Allose 6-phosphate (R03576, EC 2.7.1.55). Catalysed by allose kinase: alsK (K6958_14750).
* D-Mannitol 1-phosphate <=> D-Fructose 6-phosphate. D-Mannitol 1-phosphate + NAD+ <=> D-Fructose 6-phosphate + NADH + H+ (R00758, EC 1.1.1.17). Catalysed by mannitol-1-phosphate 5-dehydrogenase: mtlD (K6958_00590).
* Mannitol <=> D-Fructose. Mannitol + NAD+ <=> D-Fructose + NADH + H+ (R00868, EC 1.1.1.11). Catalysed by D-arabinitol 4-dehydrogenase: K6958_04785.
* D-Mannitol 1-phosphate <=> Mannitol. D-Mannitol 1-phosphate + H2O <=> Mannitol + Orthophosphate (R02167, EC 3.1.3.22). Catalysed by mannitol-1-/sugar-/sorbitol-6-phosphatase: K6958_14005; mannitol-1-/sugar-/sorbitol-6-/2-deoxyglucose-6-phosphatase: hxpB (K6958_09745).
* Mannitol => D-Mannitol 1-phosphate. Protein N(pi)-phospho-L-histidine + Mannitol <=> Protein histidine + D-Mannitol 1-phosphate (R02704, EC 2.7.1.197). Catalysed by mannitol PTS system EIICBA or EIICB component: K6958_00595.

Name of this pathway: Fructose and mannose metabolism - Mixta hanseatica
KEGG pathway mhan00051
Class: Metabolism > Carbohydrate metabolism
